A KEGG organism pathway
Organism: Histoplasma mississippiense (Eukaryotes > Fungi > Ascomycetes > Eurotiomycetes)
The steps and any description are KEGG's general ones. This genome's genes are matched to them by orthology.

Reaction sequence 1 (genes listed for only part of it):
Step 1: L-Glutamate => L-Glutamyl-tRNA(Glu). tRNA(Glu) + L-Glutamate + ATP <=> L-Glutamyl-tRNA(Glu) + Diphosphate + AMP (R05578, EC 6.1.1.17). Catalysed by glutamyl-tRNA synthetase: HCAG_01919, HCAG_06432.
Step 2: L-Glutamyl-tRNA(Glu) => (S)-4-Amino-5-oxopentanoate. Reaction R04109. No gene is listed for this step.
Step 3: (S)-4-Amino-5-oxopentanoate => 5-Aminolevulinate. 5-Aminolevulinate <=> (S)-4-Amino-5-oxopentanoate (R02272, EC 5.4.3.8). Catalysed by glutamate-1-semialdehyde 2,1-aminomutase: HCAG_06303.
Step 4: 5-Aminolevulinate => Porphobilinogen. 2 5-Aminolevulinate <=> Porphobilinogen + 2 H2O (R00036, EC 4.2.1.24). Catalysed by porphobilinogen synthase: HCAG_02020.
Step 5: Porphobilinogen => Hydroxymethylbilane. 4 Porphobilinogen + H2O <=> Hydroxymethylbilane + 4 Ammonia (R00084, EC 2.5.1.61). Catalysed by hydroxymethylbilane synthase: HCAG_02662.
Step 6: Hydroxymethylbilane => Uroporphyrinogen III. Hydroxymethylbilane <=> Uroporphyrinogen III + H2O (R03165, EC 4.2.1.75). Catalysed by uroporphyrinogen-III synthase: HCAG_05249.
Step 7: Uroporphyrinogen III => Coproporphyrinogen III. Reaction R03197. No gene is listed for this step.
Step 8: Coproporphyrinogen III => Protoporphyrinogen IX. Coproporphyrinogen III + Oxygen <=> Protoporphyrinogen IX + 2 CO2 + 2 H2O (R03220, EC 1.3.3.3). Catalysed by coproporphyrinogen III oxidase: HCAG_01404.
Step 9: Protoporphyrinogen IX => Protoporphyrin. Protoporphyrinogen IX + 3 Oxygen <=> Protoporphyrin + 3 Hydrogen peroxide (R03222, EC 1.3.3.4). Catalysed by protoporphyrinogen/coproporphyrinogen III oxidase: HCAG_05923.
Step 10: Protoporphyrin => Heme. Protoporphyrin + Fe2+ <=> Heme + 2 H+ (R00310, EC 4.98.1.1). Catalysed by protoporphyrin/coproporphyrin ferrochelatase: HCAG_02951.

Reaction sequence 2 (genes listed for only part of it):
Step 1: L-Glutamyl-tRNA(Glu) => (S)-4-Amino-5-oxopentanoate. Reaction R04109. No gene is listed for this step.
Step 2: (S)-4-Amino-5-oxopentanoate => 5-Aminolevulinate. Reaction R02272 (HCAG_06303), as in step 3 of reaction sequence 1.
Step 3: 5-Aminolevulinate => Porphobilinogen. Reaction R00036 (HCAG_02020), as in step 4 of reaction sequence 1.
Step 4: Porphobilinogen => Hydroxymethylbilane. Reaction R00084 (HCAG_02662), as in step 5 of reaction sequence 1.
Step 5: Hydroxymethylbilane => Uroporphyrinogen III. Reaction R03165 (HCAG_05249), as in step 6 of reaction sequence 1.
Step 6: Uroporphyrinogen III => Precorrin 2. 2 S-Adenosyl-L-methionine + Uroporphyrinogen III <=> 2 S-Adenosyl-L-homocysteine + Precorrin 2 (R03194, EC 2.1.1.107). Catalysed by uroporphyrin-III C-methyltransferase: HCAG_01224.
Step 7: Precorrin 2 => Sirohydrochlorin. Precorrin 2 + NAD+ <=> Sirohydrochlorin + NADH + H+ (R03947, EC 1.3.1.76). Catalysed by precorrin-2 dehydrogenase / sirohydrochlorin ferrochelatase: HCAG_03974.
Step 8: Sirohydrochlorin => Siroheme. Siroheme + 2 H+ <=> Fe2+ + Sirohydrochlorin (R02864, EC 4.99.1.4). Catalysed by precorrin-2 dehydrogenase / sirohydrochlorin ferrochelatase: HCAG_03974.

Reaction sequence 3 (genes listed for only part of it):
Step 1: L-Glutamyl-tRNA(Glu) => (S)-4-Amino-5-oxopentanoate. Reaction R04109. No gene is listed for this step.
Step 2: (S)-4-Amino-5-oxopentanoate => 5-Aminolevulinate. Reaction R02272 (HCAG_06303), as in step 3 of reaction sequence 1.
Step 3: 5-Aminolevulinate => Porphobilinogen. Reaction R00036 (HCAG_02020), as in step 4 of reaction sequence 1.
Step 4: Porphobilinogen => Hydroxymethylbilane. Reaction R00084 (HCAG_02662), as in step 5 of reaction sequence 1.
Step 5: Hydroxymethylbilane => Uroporphyrinogen III. Reaction R03165 (HCAG_05249), as in step 6 of reaction sequence 1.
Step 6: Uroporphyrinogen III => Coproporphyrinogen III. Reaction R03197. No gene is listed for this step.
Step 7: Coproporphyrinogen III => Coproporphyrin III. Coproporphyrinogen III + 3 Oxygen <=> Coproporphyrin III + 3 Hydrogen peroxide (R04178, EC 1.3.3.15). Catalysed by protoporphyrinogen/coproporphyrinogen III oxidase: HCAG_05923.
Step 8: Coproporphyrin III => Fe-coproporphyrin III. Fe-coproporphyrin III + 2 H+ <=> Coproporphyrin III + Fe2+ (R11329, EC 4.99.1.9). Catalysed by protoporphyrin/coproporphyrin ferrochelatase: HCAG_02951.
Step 9: Fe-coproporphyrin III => Heme. Reaction R11522. No gene is listed for this step.

Further reactions:
- Glycine => 5-Aminolevulinate. Succinyl-CoA + Glycine <=> 5-Aminolevulinate + CoA + CO2 (R00830, EC 2.3.1.37). Catalysed by 5-aminolevulinate synthase: HCAG_01937.
- Fe2+ => Fe3+. Oxygen + 4 Fe2+ + 4 H+ <=> 4 Fe3+ + 2 H2O (R00078, EC 1.16.3.1). Catalysed by frataxin: HCAG_06107.
- Heme => Cytochrome c. Cytochrome c <=> Apocytochrome c + Heme (R02480, EC 4.4.1.17). Catalysed by cytochrome c heme-lyase: HCAG_05597, HCAG_07691.
- Heme O => Heme A. Heme O + H2O + 2 Acceptor <=> Heme A + 2 Reduced acceptor (R07412, EC 1.17.99.9). Catalysed by heme a synthase: HCAG_05715.

The pathway described above: Porphyrin metabolism - Histoplasma mississippiense
KEGG pathway aje00860
Class: Metabolism > Metabolism of cofactors and vitamins
